Chlorophyll biosynthesis in Antarctobacter aquimaris

Class: Porphyrin-containing compound metabolism. Proteins placed by automatic annotation (unreviewed entries).

Member: magnesium-protoporphyrin IX monomethyl ester (oxidative) cyclase (EC 1.14.13.81). Genes: acsF (MAA8898_00028, A0A238JMP1)
  Mg-protoporphyrin IX 13-monomethyl ester + 3 NADPH + 3 O2 + 2 H(+) = 3,8-divinyl protochlorophyllide a + 3 NADP(+) + 5 H2O [RHEA:33235]
Member: 3,8-divinyl protochlorophyllide a 8-vinyl-reductase (NADPH) (EC 1.3.1.75). Genes: azoB (MAA8898_00381, A0A238JRE0)
  protochlorophyllide a + NADP(+) = 3,8-divinyl protochlorophyllide a + NADPH + H(+) [RHEA:48884]
